Pyrimidine synthesis in Lachnospiraceae nov ERR1203964
Subsystem of AGORA2 Lachnospiraceae nov ERR1203964, a genome-scale metabolic model of Lachnospiraceae nov ERR1203964, version 2.01. It holds 12 reactions and 21 genes.
Reactions are grouped by the subsystem they have in other AGORA2 strains.

1. Carbamoyl-Phosphate Synthase (Glutamine-Hydrolysing), EC 6.3.5.5
   2 ATP + L-glutamine + Water + Bicarbonate => 2 ADP + Carbamoyl phosphate + L-glutamate + 2 proton + hydrogenphosphate  (cytoplasm)
   Genes: ERR1203964.contigs.RAST.CDS.2966 and ERR1203964.contigs.RAST.CDS.2967

2. aspartate carbamoyltransferase, EC 2.1.3.2
   L-aspartate + Carbamoyl phosphate => N-Carbamoyl-L-aspartate + proton + hydrogenphosphate  (cytoplasm)
   Genes: ERR1203964.contigs.RAST.CDS.2110 or ERR1203964.contigs.RAST.CDS.415 or ERR1203964.contigs.RAST.CDS.2109 or ERR1203964.contigs.RAST.CDS.414

3. Dihydroorotase, EC 3.5.2.3
   (S)-dihydroorotate + Water <=> N-Carbamoyl-L-aspartate + proton  (cytoplasm)
   Genes: ERR1203964.contigs.RAST.CDS.2106

4. CTP Synthase (Glutamine), EC 6.3.4.2
   ATP + L-glutamine + Water + UTP => ADP + CTP + L-glutamate + 2 proton + hydrogenphosphate  (cytoplasm)
   Genes: ERR1203964.contigs.RAST.CDS.33

5. dihydoorotic acid dehydrogenase (quinone8), EC 1.3.5.2
   (S)-dihydroorotate + Ubiquinone-8 => Orotate + Ubiquinol-8  (cytoplasm)
   Genes: ERR1203964.contigs.RAST.CDS.2104 and ERR1203964.contigs.RAST.CDS.2105

6. Orotidine-5-phosphate pyrophosphate phosphoribosyltransferase, EC 2.4.2.10
   Orotate + 5-Phospho-alpha-D-ribose 1-diphosphate => Orotidine 5-phosphate + Diphosphate  (cytoplasm)
   Genes: ERR1203964.contigs.RAST.CDS.2909

7. Orotidine-5-Phosphate Decarboxylase, EC 4.1.1.23
   proton + Orotidine 5-phosphate => Carbon dioxide + UMP  (cytoplasm)
   Genes: ERR1203964.contigs.RAST.CDS.2861

8. dihydroorotic acid (menaquinone-8), EC 1.3.5.2
   (S)-dihydroorotate + Menaquinone 8 => Menaquinol 8 + Orotate  (cytoplasm)
   Genes: ERR1203964.contigs.RAST.CDS.2105 and ERR1203964.contigs.RAST.CDS.2104

9. Uridine Kinase (ATP:Uridine), EC 2.7.1.213, 2.7.1.48
   ATP + Uridine => ADP + proton + UMP  (cytoplasm)
   Genes: ERR1203964.contigs.RAST.CDS.3792 or ERR1203964.contigs.RAST.CDS.3092

10. uridine kinase (GTP:Uridine), EC 2.7.1.48
   GTP + Uridine => GDP + proton + UMP  (cytoplasm)
   Genes: ERR1203964.contigs.RAST.CDS.3792 or ERR1203964.contigs.RAST.CDS.3092

11. uridine kinase (ITP:Uridine), EC 2.7.1.48
   ITP(3-) + Uridine => proton + IDP(3-) + UMP  (cytoplasm)
   Genes: ERR1203964.contigs.RAST.CDS.3792 or ERR1203964.contigs.RAST.CDS.3092

12. yUMP synthetase, EC 4.2.1.70
   alpha-D-Ribose 5-phosphate + uracil <=> Water + Pseudouridine 5-phosphate  (cytoplasm)
   Genes: (ERR1203964.contigs.RAST.CDS.3239 and (ERR1203964.contigs.RAST.CDS.1556 or ERR1203964.contigs.RAST.CDS.3925)) or (ERR1203964.contigs.RAST.CDS.1578 and ERR1203964.contigs.RAST.CDS.1576 and (ERR1203964.contigs.RAST.CDS.1253 or ERR1203964.contigs.RAST.CDS.710) and unknown genes

Genes: ERR1203964.contigs.RAST.CDS.2110, ERR1203964.contigs.RAST.CDS.415, ERR1203964.contigs.RAST.CDS.2109, ERR1203964.contigs.RAST.CDS.414, ERR1203964.contigs.RAST.CDS.2966, ERR1203964.contigs.RAST.CDS.2967, ERR1203964.contigs.RAST.CDS.33, ERR1203964.contigs.RAST.CDS.2104, ERR1203964.contigs.RAST.CDS.2105, ERR1203964.contigs.RAST.CDS.2106, ERR1203964.contigs.RAST.CDS.2861, ERR1203964.contigs.RAST.CDS.2909, ERR1203964.contigs.RAST.CDS.3792, ERR1203964.contigs.RAST.CDS.3092, ERR1203964.contigs.RAST.CDS.3239, ERR1203964.contigs.RAST.CDS.1556, ERR1203964.contigs.RAST.CDS.3925, ERR1203964.contigs.RAST.CDS.1578, ERR1203964.contigs.RAST.CDS.1576, ERR1203964.contigs.RAST.CDS.1253, ERR1203964.contigs.RAST.CDS.710